Organism: Homo sapiens

Components:
1. COX7A2L (Cytochrome c oxidase subunit 7A2-like, mitochondrial, UniProt O14548)
2. OPLAH (5-oxoprolinase, UniProt O14841)
3. UQCRQ (Cytochrome b-c1 complex subunit 8, UniProt O14949)
4. LAT (Linker for activation of T-cells family member 1, UniProt O43561)
5. CYTB (Cytochrome b, UniProt P00156)
6. COX6C (Cytochrome c oxidase subunit 6C, UniProt P09669)
7. COX5B (Cytochrome c oxidase subunit 5B, mitochondrial, UniProt P10606)
8. COX6A1 (Cytochrome c oxidase subunit 6A1, mitochondrial, UniProt P12074)
9. UNG (Uracil-DNA glycosylase, UniProt P13051)
10. COX4I1 (Cytochrome c oxidase subunit 4 isoform 1, mitochondrial, UniProt P13073)
11. COX7A2 (Cytochrome c oxidase subunit 7A2, mitochondrial, UniProt P14406)
12. ATP1B2 (Sodium/potassium-transporting ATPase subunit beta-2, UniProt P14415)
13. COX6B1 (Cytochrome c oxidase subunit 6B1, UniProt P14854)
14. UQCRB (Cytochrome b-c1 complex subunit 7, UniProt P14927)
15. COX5A (Cytochrome c oxidase subunit 5A, mitochondrial, UniProt P20674)
16. UQCRC1 (Cytochrome b-c1 complex subunit 1, mitochondrial, UniProt P31930)
17. UQCRFS1 (Cytochrome b-c1 complex subunit Rieske, mitochondrial, UniProt P47985)
18. LYRM7 (Complex III assembly factor LYRM7, UniProt Q5U5X0)
19. TMEM220 (Transmembrane protein 220, UniProt Q6QAJ8)
20. CASD1 (N-acetylneuraminate (7)9-O-acetyltransferase, UniProt Q96PB1)
21. PTGES2 (Prostaglandin E synthase 2, UniProt Q9H7Z7)
22. GPR34 (Probable G protein-coupled receptor 34, UniProt Q9UPC5)
23. CPQ (Carboxypeptidase Q, UniProt Q9Y646)

hu.MAP: huMAP3_14580.1
Evidence: machine learning method evidence used in automatic assertion (ECO:0008004)

Complex: Predicted complex ATP1B2-CASD1-COX4I1-COX5A and others
Complex Portal accession: CPX-14252